CTP biosynthesis via de novo pathway in Methanothermobacter marburgensis str. Marburg

Class: Pyrimidine metabolism. Proteins placed by automatic annotation (unreviewed entries).

Sub-pathway: UDP from UMP (UMPK route)
Step 1 of 1: UMP kinase (EC 2.7.4.22). Genes: pyrH (MTBMA_c12740, D9PXB4)
  UMP + ATP = UDP + ADP [RHEA:24400]

Sub-pathway: CTP from UDP
Step 2 of 2: CTP synthase (glutamine hydrolyzing) (EC 6.3.4.2). Genes: pyrG (MTBMA_c08140, D9PW11)
  UTP + L-glutamine + ATP + H2O = CTP + L-glutamate + ADP + phosphate + 2 H(+) [RHEA:26426]
  L-glutamine + H2O = L-glutamate + NH4(+) [RHEA:15889]
  UTP + NH4(+) + ATP = CTP + ADP + phosphate + 2 H(+) [RHEA:16597]
